# Citrate cycle (TCA cycle) - Paludibacter propionicigenes
KEGG pathway ppn00020
Organism: Paludibacter propionicigenes (Prokaryotes > Bacteria > Bacteroidota > Paludibacter)
Genes are placed on KEGG's reference pathway by orthology. The organism may not use every step.
Class: Metabolism > Carbohydrate metabolism

The citrate cycle (TCA cycle, Krebs cycle) is an important aerobic pathway for the final steps of the oxidation of carbohydrates and fatty acids. The cycle starts with acetyl-CoA, the activated form of acetate, derived from glycolysis and pyruvate oxidation for carbohydrates and from beta oxidation of fatty acids. The two-carbon acetyl group in acetyl-CoA is transferred to the four-carbon compound of oxaloacetate to form the six-carbon compound of citrate. In a series of reactions two carbons in citrate are oxidized to CO2 and the reaction pathway supplies NADH for use in the oxidative phosphorylation and other metabolic processes. The pathway also supplies important precursor metabolites including 2-oxoglutarate. At the end of the cycle the remaining four-carbon part is transformed back to oxaloacetate. According to the genome sequence data, many organisms seem to lack genes for the full cycle, but contain genes for specific segments.

## Citrate cycle (TCA cycle, Krebs cycle) (module M00009, complete in this genome)
1) Acetyl-CoA + Oxaloacetate <=> Citrate. Citrate + CoA <=> Acetyl-CoA + H2O + Oxaloacetate (R00351, EC 2.3.3.1). Catalysed by citrate synthase: Palpr_1042.
2) Citrate <=> Isocitrate. Citrate <=> cis-Aconitate + H2O (R01325, EC 4.2.1.3). Catalysed by aconitate hydratase: Palpr_1041. Then: Isocitrate <=> cis-Aconitate + H2O (R01900, EC 4.2.1.3). Catalysed by aconitate hydratase: Palpr_1041. Alternatively: Citrate <=> Isocitrate (R01324, EC 4.2.1.3). Catalysed by aconitate hydratase: Palpr_1041.
3) Isocitrate => 2-Oxoglutarate. Isocitrate + NADP+ <=> Oxalosuccinate + NADPH + H+ (R01899, EC 1.1.1.42). Catalysed by isocitrate dehydrogenase: Palpr_1044. Then: Oxalosuccinate <=> 2-Oxoglutarate + CO2 (R00268, EC 1.1.1.42). Catalysed by isocitrate dehydrogenase: Palpr_1044. Alternatively: Isocitrate + NADP+ <=> 2-Oxoglutarate + CO2 + NADPH + H+ (R00267, EC 1.1.1.42). Catalysed by isocitrate dehydrogenase: Palpr_1044.
4) 2-Oxoglutarate + Enzyme N6-(lipoyl)lysine => [Dihydrolipoyllysine-residue succinyltransferase] S-succinyldihydrolipoyllysine. Reaction R00621 then R03316 or R01700. No gene is listed for this step.
5) [Dihydrolipoyllysine-residue succinyltransferase] S-succinyldihydrolipoyllysine <=> Succinyl-CoA + Enzyme N6-(dihydrolipoyl)lysine. Reaction R02570. No gene is listed for this step.
6) Enzyme N6-(dihydrolipoyl)lysine <=> Enzyme N6-(lipoyl)lysine. Enzyme N6-(dihydrolipoyl)lysine + NAD+ <=> Enzyme N6-(lipoyl)lysine + NADH + H+ (R07618, EC 1.8.1.4). Catalysed by dihydrolipoyl dehydrogenase: Palpr_2286.
* Alternative to steps 4-5: 2-Oxoglutarate <=> Succinyl-CoA. 2 Reduced ferredoxin + Succinyl-CoA + CO2 + 2 H+ <=> 2 Oxidized ferredoxin + 2-Oxoglutarate + CoA (R01197, EC 1.2.7.11, 1.2.7.3). Catalysed by 2-oxoglutarate/2-oxoacid ferredoxin oxidoreductase subunit alpha: Palpr_1927, Palpr_0520; 2-oxoglutarate/2-oxoacid ferredoxin oxidoreductase subunit beta: Palpr_1928, Palpr_0519; 2-oxoglutarate ferredoxin oxidoreductase subunit delta: Palpr_0521; 2-oxoglutarate ferredoxin oxidoreductase subunit gamma: Palpr_0518.
7) Succinyl-CoA <=> Succinate. ATP + Succinate + CoA <=> ADP + Orthophosphate + Succinyl-CoA (R00405, EC 6.2.1.5). Catalysed by succinyl-CoA synthetase alpha subunit: Palpr_1415; succinyl-CoA synthetase beta subunit: Palpr_1414.
8) Succinate <=> Fumarate. Quinone + Succinate <=> Hydroquinone + Fumarate (R02164, EC 1.3.5.1). Catalysed by succinate dehydrogenase flavoprotein subunit: Palpr_2981; succinate dehydrogenase iron-sulfur subunit: Palpr_2983; succinate dehydrogenase cytochrome b subunit: Palpr_2980.
9) Fumarate <=> (S)-Malate. (S)-Malate <=> Fumarate + H2O (R01082, EC 4.2.1.2). Catalysed by fumarate hydratase, class I: Palpr_1879.
10) (S)-Malate <=> Oxaloacetate. (S)-Malate + NAD+ <=> Oxaloacetate + NADH + H+ (R00342, EC 1.1.1.37). Catalysed by malate dehydrogenase: Palpr_2611.

## Further reactions
* Pyruvate <=> Acetyl-CoA. 2 Reduced ferredoxin + Acetyl-CoA + CO2 + 2 H+ <=> 2 Oxidized ferredoxin + Pyruvate + CoA (R01196, EC 1.2.7.1, 1.2.7.11). Catalysed by 2-oxoglutarate/2-oxoacid ferredoxin oxidoreductase subunit alpha: Palpr_1927, Palpr_0520; 2-oxoglutarate/2-oxoacid ferredoxin oxidoreductase subunit beta: Palpr_1928, Palpr_0519; pyruvate-ferredoxin/flavodoxin oxidoreductase: Palpr_0370.
* Oxaloacetate => Phosphoenolpyruvate. ATP + Oxaloacetate <=> ADP + Phosphoenolpyruvate + CO2 (R00341, EC 4.1.1.49). Catalysed by phosphoenolpyruvate carboxykinase (ATP): Palpr_2112.
* Pyruvate => Oxaloacetate. ATP + Pyruvate + HCO3- <=> ADP + Orthophosphate + Oxaloacetate (R00344, EC 6.4.1.1). Catalysed by pyruvate carboxylase subunit B: Palpr_0912.

## Compounds on the reference map, across all species
Pyruvate; Acetyl-CoA; 2-Oxoglutarate; Oxaloacetate; Succinate; Thiamin diphosphate; Phosphoenolpyruvate; Succinyl-CoA; Fumarate; (S)-Malate; Citrate; Isocitrate; cis-Aconitate; 2-(alpha-Hydroxyethyl)thiamine diphosphate; Oxalosuccinate; 3-Carboxy-1-hydroxypropyl-ThPP; Enzyme N6-(lipoyl)lysine; Enzyme N6-(dihydrolipoyl)lysine; [Dihydrolipoyllysine-residue succinyltransferase] S-succinyldihydrolipoyllysine; [Dihydrolipoyllysine-residue acetyltransferase] S-acetyldihydrolipoyllysine

## Modules complete in this genome
* Citrate cycle, first carbon oxidation, oxaloacetate => 2-oxoglutarate (M00010)
* Citrate cycle, second carbon oxidation, 2-oxoglutarate => oxaloacetate (M00011)
* Citrate cycle (TCA cycle, Krebs cycle) (M00009)
* Pyruvate oxidation, pyruvate => acetyl-CoA (M00307)

## Related pathways
* Glycolysis / Gluconeogenesis; Ascorbate and aldarate metabolism; Fatty acid biosynthesis; Oxidative phosphorylation; Arginine biosynthesis; Alanine, aspartate and glutamate metabolism; Valine, leucine and isoleucine degradation; Tyrosine metabolism; D-Amino acid metabolism; Glyoxylate and dicarboxylate metabolism
